UDP-4-deoxy-4-formamido-beta-L-arabinose biosynthesis in Pseudomonas knackmussii B13

Class: Nucleotide-sugar biosynthesis. Proteins placed by automatic annotation (unreviewed entries).

Sub-pathway: UDP-4-deoxy-4-formamido-beta-L-arabinose from UDP-alpha-D-glucuronate
Step 1 of 3: UDP-4-amino-4-deoxy-L-arabinose formyltransferase (EC 2.1.2.13); UDP-glucuronic acid oxidase (UDP-4-keto-hexauronic acid decarboxylating) (EC 1.1.1.305). Genes: arnA (PKB_4721, A0A024HLW8)
  UDP-4-amino-4-deoxy-beta-L-arabinose + (6R)-10-formyltetrahydrofolate = UDP-4-deoxy-4-formamido-beta-L-arabinose + (6S)-5,6,7,8-tetrahydrofolate + H(+) [RHEA:24706]
  UDP-alpha-D-glucuronate + NAD(+) = UDP-beta-L-threo-pentopyranos-4-ulose + CO2 + NADH [RHEA:24702]
Step 2 of 3: UDP-4-amino-4-deoxy-L-arabinose aminotransferase (EC 2.6.1.87). Genes: arnb3 (PKB_4719, A0A024HNP3)
  UDP-4-amino-4-deoxy-beta-L-arabinose + 2-oxoglutarate = UDP-beta-L-threo-pentopyranos-4-ulose + L-glutamate [RHEA:24710]
